Peptide metabolism in Pseudomonas mendocina NEB698
Subsystem of AGORA2 Pseudomonas mendocina NEB698, a genome-scale metabolic model of Pseudomonas mendocina NEB698, version 2.01. It holds 18 reactions and 4 genes.
Reactions are grouped by the subsystem they have in other AGORA2 strains.

reaction | equation | compartment | EC | gene rule | PMID
Hydrolysis of L-alanyl-L-aspartate | L-alanyl-L-aspartate + H2O <-> L-alanine + L-aspartate | cytoplasm | 3.4.11.23 | C7A17_RS19400 or C7A17_RS10455 or C7A17_RS04610 or C7A17_RS00920 | -
Hydrolysis of L-alanyl-L-glutamine | L-alanyl-L-glutamine + H2O <-> L-alanine + L-glutamine | cytoplasm | 3.4.11.23 | C7A17_RS10455 or C7A17_RS19400 or C7A17_RS04610 or C7A17_RS00920 | -
Hydrolysis of L-alanyl-L-glutamate | L-alanyl-L-glutamate + H2O <-> L-alanine + L-glutamate | cytoplasm | 3.4.11.23 | C7A17_RS10455 or C7A17_RS19400 or C7A17_RS04610 or C7A17_RS00920 | -
Hydrolysis of L-alanylglycine | L-alanylglycine + H2O <-> L-alanine + Glycine | cytoplasm | 3.4.11.23 | C7A17_RS10455 or C7A17_RS19400 or C7A17_RS04610 or C7A17_RS00920 | -
Hydrolysis of L-alanyl-L-histidine | L-alanyl-L-histidine + H2O <-> L-alanine + L-histidine | cytoplasm | 3.4.11.23 | C7A17_RS10455 or C7A17_RS19400 or C7A17_RS04610 or C7A17_RS00920 | -
Hydrolysis of L-alanyl-L-leucine | L-alanyl-L-leucine + H2O <-> L-alanine + L-leucine | cytoplasm | 3.4.11.23 | C7A17_RS10455 or C7A17_RS19400 or C7A17_RS04610 or C7A17_RS00920 | -
Hydrolysis of L-alanyl-L-threonine | L-alanyl-L-threonine + H2O <-> L-alanine + L-threonine | cytoplasm | 3.4.11.23 | C7A17_RS19400 or C7A17_RS10455 or C7A17_RS04610 or C7A17_RS00920 | -
Hydrolysis of L-methionyl-L-alanine | H2O + L-methionyl-L-alanine <-> L-alanine + L-methionine | cytoplasm | 3.4.11.23 | C7A17_RS19400 or C7A17_RS10455 or C7A17_RS04610 or C7A17_RS00920 | -
Hydrolysis of Glycyl-L-methionine | Glycyl-L-methionine + H2O <-> Glycine + L-methionine | cytoplasm | 3.4.11.23 | C7A17_RS19400 or C7A17_RS10455 or C7A17_RS04610 or C7A17_RS00920 | -
Hydrolysis of Glycyl-L-asparagine | Glycyl-L-asparagine + H2O <-> L-asparagine + Glycine | cytoplasm | 3.4.11.23 | C7A17_RS19400 or C7A17_RS10455 or C7A17_RS04610 or C7A17_RS00920 | -
Hydrolysis of Glycyl-L-aspartate | Glycyl-L-aspartate + H2O <-> L-aspartate + Glycine | cytoplasm | 3.4.11.23 | C7A17_RS19400 or C7A17_RS10455 or C7A17_RS04610 or C7A17_RS00920 | -
Hydrolysis of Glycyl-L-glutamine | Glycyl-L-glutamine + H2O <-> L-glutamine + Glycine | cytoplasm | 3.4.11.23 | C7A17_RS19400 or C7A17_RS10455 or C7A17_RS04610 or C7A17_RS00920 | -
Hydrolysis of Glycyl-L-glutamate | Glycyl-L-glutamate + H2O <-> L-glutamate + Glycine | cytoplasm | 3.4.11.23 | C7A17_RS19400 or C7A17_RS10455 or C7A17_RS04610 or C7A17_RS00920 | -
Hydrolysis of Glycylleucine | Glycylleucine + H2O <-> Glycine + L-leucine | cytoplasm | 3.4.11.2 | C7A17_RS19400 or C7A17_RS10455 or C7A17_RS04610 or C7A17_RS00920 | -
Hydrolysis of Glycylphenylalanine | Glycylphenylalanine + H2O <-> Glycine + L-phenylalanine | cytoplasm | 3.4.11.2 | C7A17_RS10455 or C7A17_RS19400 or C7A17_RS04610 or C7A17_RS00920 | -
Hydrolysis of Prolylglycine | Glycylproline + H2O <-> Glycine + L-proline | cytoplasm | 3.4.13.18 | C7A17_RS10455 or C7A17_RS19400 or C7A17_RS04610 or C7A17_RS00920 | -
Hydrolysis of Glycyl-L-tyrosine | Glycyl-L-tyrosine + H2O <-> Glycine + L-tyrosine | cytoplasm | 3.4.11.23 | C7A17_RS10455 or C7A17_RS19400 or C7A17_RS04610 or C7A17_RS00920 | -
Gly-Cys aminopeptidase | Gly-Cys + H2O -> L-cysteine + Glycine | cytoplasm | - | C7A17_RS10455 or C7A17_RS19400 or C7A17_RS04610 or C7A17_RS00920 | -